Arginine and proline metabolism - Gimesia aquarii
KEGG pathway gaw00330
Organism: Gimesia aquarii (Prokaryotes > Bacteria > Planctomycetota > Gimesia)
Derived from the reference map by orthology, which does not show that the pathway is active here.
Only part of this genome's gene assignments is listed here.
Class: Metabolism > Amino acid metabolism

[Proline biosynthesis, glutamate => proline (module M00015, complete in this genome)]
1) L-Glutamate => L-Glutamyl 5-phosphate. ATP + L-Glutamate <=> ADP + L-Glutamyl 5-phosphate (R00239, EC 2.7.2.11). Catalysed by glutamate 5-kinase: proB (V144x_06730).
2) L-Glutamyl 5-phosphate => L-Glutamate 5-semialdehyde. L-Glutamate 5-semialdehyde + Orthophosphate + NADP+ <=> L-Glutamyl 5-phosphate + NADPH + H+ (R03313, EC 1.2.1.41). Catalysed by glutamate-5-semialdehyde dehydrogenase: proA_2 (V144x_44670).
3) L-Glutamate 5-semialdehyde <=> (S)-1-Pyrroline-5-carboxylate. L-Glutamate 5-semialdehyde <=> (S)-1-Pyrroline-5-carboxylate + H2O (R03314). Non-enzymatic.
4) (S)-1-Pyrroline-5-carboxylate <=> L-Proline. L-Proline + NADP+ <=> (S)-1-Pyrroline-5-carboxylate + NADPH + H+ (R01251, EC 1.5.1.2). Catalysed by pyrroline-5-carboxylate reductase: proC (V144x_52670).

[Proline degradation, proline => glutamate (module M00970, complete in this genome)]
1) L-Proline => (S)-1-Pyrroline-5-carboxylate. L-Proline + Quinone <=> (S)-1-Pyrroline-5-carboxylate + Hydroquinone (R01253, EC 1.5.5.2). Catalysed by RHH-type transcriptional regulator, proline utilization regulon repressor / proline dehydrogenase / delta 1-pyrroline-5-carboxylate dehydrogenase: rocA1 (V144x_44310).
2) (S)-1-Pyrroline-5-carboxylate <=> L-Glutamate 5-semialdehyde. L-Glutamate 5-semialdehyde <=> (S)-1-Pyrroline-5-carboxylate + H2O (R03314). Non-enzymatic.
3) L-Glutamate 5-semialdehyde => L-Glutamate. L-Glutamate 5-semialdehyde + NADP+ + H2O <=> L-Glutamate + NADPH + H+ (R13148, EC 1.2.1.88). Catalysed by RHH-type transcriptional regulator, proline utilization regulon repressor / proline dehydrogenase / delta 1-pyrroline-5-carboxylate dehydrogenase: rocA1.

[Further reactions]
* N4-Acetylaminobutanal => 4-Acetamidobutanoate. N4-Acetylaminobutanal + NAD+ + H2O <=> 4-Acetamidobutanoate + NADH + H+ (R05050, EC 1.2.1.3). Catalysed by aldehyde dehydrogenase (NAD+): aldA (V144x_21660), betB (V144x_28270).
* Putrescine => gamma-L-Glutamylputrescine. ATP + L-Glutamate + Putrescine <=> ADP + Orthophosphate + gamma-L-Glutamylputrescine (R07414, EC 6.3.1.11). Catalysed by gamma-glutamylputrescine synthase: glnA_1 (V144x_10440).
* (S)-1-Pyrroline-5-carboxylate <=> L-Proline. L-Proline + NAD+ <=> (S)-1-Pyrroline-5-carboxylate + NADH + H+ (R01248, EC 1.5.1.2). Catalysed by pyrroline-5-carboxylate reductase: proC.
* 4-Guanidinobutanamide => 4-Guanidinobutanoate. 4-Guanidinobutanamide + H2O <=> 4-Guanidinobutanoate + Ammonia (R03180, EC 3.5.1.4). Catalysed by amidase: gatA_1 (V144x_19080).
* 4-Aminobutyraldehyde => 4-Aminobutanoate. 4-Aminobutyraldehyde + NADP+ + H2O <=> 4-Aminobutanoate + NADPH + H+ (R01986, EC 1.2.1.3). Catalysed by aldehyde dehydrogenase (NAD+): aldA, betB.
* 4-Aminobutyraldehyde => 4-Aminobutanoate. 4-Aminobutyraldehyde + NAD+ + H2O <=> 4-Aminobutanoate + NADH + H+ (R02549, EC 1.2.1.3). Catalysed by aldehyde dehydrogenase (NAD+): aldA, betB.
* Creatinine <=> Creatine. Creatinine + H2O <=> Creatine (R01884, EC 3.5.2.10). Catalysed by creatinine amidohydrolase: crnA_1 (V144x_06410), crnA_2 (V144x_25250), crnA_4 (V144x_40000).
* L-Glutamate 5-semialdehyde => L-Glutamate. L-Glutamate 5-semialdehyde + NAD+ + H2O <=> L-Glutamate + NADH + H+ (R00245, EC 1.2.1.88). Catalysed by RHH-type transcriptional regulator, proline utilization regulon repressor / proline dehydrogenase / delta 1-pyrroline-5-carboxylate dehydrogenase: rocA1.
* (S)-1-Pyrroline-5-carboxylate => L-Glutamate. (S)-1-Pyrroline-5-carboxylate + NAD+ + 2 H2O <=> L-Glutamate + NADH + H+ (R00707, EC 1.2.1.88). Catalysed by RHH-type transcriptional regulator, proline utilization regulon repressor / proline dehydrogenase / delta 1-pyrroline-5-carboxylate dehydrogenase: rocA1.
* L-1-Pyrroline-3-hydroxy-5-carboxylate => Hydroxyproline. Hydroxyproline + NAD+ <=> L-1-Pyrroline-3-hydroxy-5-carboxylate + NADH + H+ (R03291, EC 1.5.1.2). Catalysed by pyrroline-5-carboxylate reductase: proC.
* L-1-Pyrroline-3-hydroxy-5-carboxylate => Hydroxyproline. Hydroxyproline + NADP+ <=> L-1-Pyrroline-3-hydroxy-5-carboxylate + NADPH + H+ (R03293, EC 1.5.1.2). Catalysed by pyrroline-5-carboxylate reductase: proC.
* L-4-Hydroxyglutamate semialdehyde => L-erythro-4-Hydroxyglutamate. L-erythro-4-Hydroxyglutamate + NADH + H+ <=> L-4-Hydroxyglutamate semialdehyde + NAD+ + H2O (R05051, EC 1.2.1.88). Catalysed by RHH-type transcriptional regulator, proline utilization regulon repressor / proline dehydrogenase / delta 1-pyrroline-5-carboxylate dehydrogenase: rocA1.
* L-1-Pyrroline-3-hydroxy-5-carboxylate => L-erythro-4-Hydroxyglutamate. L-1-Pyrroline-3-hydroxy-5-carboxylate + NAD+ + 2 H2O <=> L-erythro-4-Hydroxyglutamate + NADH + H+ (R04444, EC 1.2.1.88). Catalysed by RHH-type transcriptional regulator, proline utilization regulon repressor / proline dehydrogenase / delta 1-pyrroline-5-carboxylate dehydrogenase: rocA1.
* L-1-Pyrroline-3-hydroxy-5-carboxylate => L-erythro-4-Hydroxyglutamate. L-1-Pyrroline-3-hydroxy-5-carboxylate + NADP+ + 2 H2O <=> L-erythro-4-Hydroxyglutamate + NADPH + H+ (R04445, EC 1.2.1.88). Catalysed by RHH-type transcriptional regulator, proline utilization regulon repressor / proline dehydrogenase / delta 1-pyrroline-5-carboxylate dehydrogenase: rocA1.
* cis-3-Hydroxy-L-proline => 1-Pyrroline-2-carboxylate. cis-3-Hydroxy-L-proline <=> 1-Pyrroline-2-carboxylate + H2O (R11625, EC 4.2.1.171). Catalysed by cis-L-3-hydroxyproline dehydratase: hpbD (V144x_54800).

[Modules complete in this genome]
* Proline biosynthesis, glutamate => proline (M00015)
* Proline degradation, proline => glutamate (M00970)
